Organism: Ruegeria pomeroyi DSS-3, genome GCF_000011965.2 (Alphaproteobacteria); 4 of 4 orthologous groups of one pathway present.

- ProB, Glutamate 5-kinase (COG0263; EC 2.7.2.11): SPO_RS10070 (WP_011047716.1, 368 aa)
- ProA, Gamma-glutamyl phosphate reductase (COG0014; EC 1.2.1.41): SPO_RS10065 (WP_011047715.1, 417 aa)
- ProC, Pyrroline-5-carboxylate reductase (COG0345; EC 1.5.1.2): SPO_RS00845 (WP_011045934.1, 243 aa), SPO_RS04590 (WP_044029023.1, 271 aa)
- OCDMu, Ornithine cyclodeaminase (COG2423; EC 4.3.1.12): SPO_RS04910 (WP_051420318.1, 334 aa), SPO_RS05790 (WP_044028000.1, 330 aa), SPO_RS10755 (WP_011047845.1, 354 aa), SPO_RS19390 (WP_011049493.1, 302 aa), SPO_RS19445 (WP_011049503.1, 315 aa), SPO_RS20575 (WP_044029519.1, 320 aa)

Pathway or system: Proline biosynthesis.
